Organism: Cryptosporangium phraense. Proteins placed by automatic annotation (unreviewed entries).

Member: molybdopterin molybdotransferase (EC 2.10.1.1). Genes: FL583_37225 (A0A545AF83), FL583_07365 (A0A545AW40), FL583_08065 (A0A545AWG2)
  adenylyl-molybdopterin + molybdate = Mo-molybdopterin + AMP + H(+) [RHEA:35047]
Member: GTP 3',8-cyclase (EC 4.1.99.22). Genes: moaA (FL583_37180, A0A545AF84)
  GTP + AH2 + S-adenosyl-L-methionine = (8S)-3',8-cyclo-7,8-dihydroguanosine 5'-triphosphate + 5'-deoxyadenosine + L-methionine + A + H(+) [RHEA:49576]
Member: cyclic pyranopterin monophosphate synthase (EC 4.6.1.17). Genes: moaC (FL583_37235, A0A545AF91)
  (8S)-3',8-cyclo-7,8-dihydroguanosine 5'-triphosphate = cyclic pyranopterin phosphate + diphosphate [RHEA:49580]

Pathway: molybdopterin biosynthesis (cofactor biosynthesis) in Cryptosporangium phraense.
